Galactose metabolism in Dictyobacter kobayashii

Class: Carbohydrate metabolism. Proteins placed by automatic annotation (unreviewed entries).

Member: UDP-glucose--hexose-1-phosphate uridylyltransferase (EC 2.7.7.12). Genes: galT (KDK_17620, A0A402AFV0)
  alpha-D-galactose 1-phosphate + UDP-alpha-D-glucose = alpha-D-glucose 1-phosphate + UDP-alpha-D-galactose [RHEA:13989]
Member: UDP-glucose 4-epimerase (EC 5.1.3.2). Genes: galE (KDK_17610, A0A402AFS6)
  UDP-alpha-D-glucose = UDP-alpha-D-galactose [RHEA:22168]
